A KEGG organism pathway
Organism: Bacillus cabrialesii (Prokaryotes > Bacteria > Bacilli > Bacillus)
Derived from the reference map by orthology, which does not show that the pathway is active here.

[Reactions]
  4-Hydroxy-2-oxopentanoate => Pyruvate + Acetaldehyde. Acetaldehyde + Pyruvate <=> 4-Hydroxy-2-oxopentanoate (R00750, EC 4.1.3.39). Catalysed by 4-hydroxy 2-oxovalerate aldolase: EFK13_01320.
  2-Hydroxymuconate <=> gamma-Oxalocrotonate (R03966, EC 5.3.2.6). Catalysed by 4-oxalocrotonate tautomerase: EFK13_19325.

The pathway described above: Dioxin degradation - Bacillus cabrialesii
KEGG pathway bcab00621
Class: Metabolism > Xenobiotics biodegradation and metabolism
